Pathway: Peptidoglycan biosynthesis - Rossellomorea sp. y25
KEGG pathway ross00550
Organism: Rossellomorea sp. y25 (Prokaryotes > Bacteria > Bacilli > Rossellomorea)
Genes are placed on KEGG's reference pathway by orthology. The organism may not use every step.
Class: Metabolism > Glycan biosynthesis and metabolism

## Reactions
UDP-N-acetyl-alpha-D-glucosamine => UDP-N-acetyl-3-(1-carboxyvinyl)-D-glucosamine. Phosphoenolpyruvate + UDP-N-acetyl-alpha-D-glucosamine <=> UDP-N-acetyl-3-(1-carboxyvinyl)-D-glucosamine + Orthophosphate (R00660, EC 2.5.1.7). Catalysed by UDP-N-acetylglucosamine 1-carboxyvinyltransferase: murA (V2W31_22015), V2W31_22170.
UDP-N-acetyl-3-(1-carboxyvinyl)-D-glucosamine => UDP-N-acetylmuramate. UDP-N-acetylmuramate + NAD+ <=> UDP-N-acetyl-3-(1-carboxyvinyl)-D-glucosamine + NADH + H+ (R03191, EC 1.3.1.98). Catalysed by UDP-N-acetylmuramate dehydrogenase: murB (V2W31_20425).
UDP-N-acetylmuramate => UDP-N-acetylmuramoyl-L-alanine. ATP + UDP-N-acetylmuramate + L-Alanine <=> ADP + Orthophosphate + UDP-N-acetylmuramoyl-L-alanine (R03193, EC 6.3.2.8). Catalysed by UDP-N-acetylmuramate--alanine ligase: murC (V2W31_18130).
UDP-N-acetylmuramoyl-L-alanine => UDP-N-acetylmuramoyl-L-alanyl-D-glutamate. ATP + UDP-N-acetylmuramoyl-L-alanine + D-Glutamate <=> ADP + Orthophosphate + UDP-N-acetylmuramoyl-L-alanyl-D-glutamate (R02783, EC 6.3.2.9). Catalysed by UDP-N-acetylmuramoylalanine--D-glutamate ligase: murD (V2W31_09465).
UDP-N-acetylmuramoyl-L-alanyl-D-glutamate => UDP-N-acetylmuramoyl-L-alanyl-gamma-D-glutamyl-L-lysine. ATP + UDP-N-acetylmuramoyl-L-alanyl-D-glutamate + L-Lysine <=> ADP + Orthophosphate + UDP-N-acetylmuramoyl-L-alanyl-gamma-D-glutamyl-L-lysine (R02786, EC 6.3.2.7). Catalysed by UDP-N-acetylmuramoyl-L-alanyl-D-glutamate-L-lysine ligase: V2W31_08590.
UDP-N-acetylmuramoyl-L-alanyl-gamma-D-glutamyl-L-lysine + D-Alanyl-D-alanine => UDPMurNAc(oyl-L-Ala-D-gamma-Glu-L-Lys-D-Ala-D-Ala). ATP + UDP-N-acetylmuramoyl-L-alanyl-gamma-D-glutamyl-L-lysine + D-Alanyl-D-alanine <=> ADP + Orthophosphate + UDPMurNAc(oyl-L-Ala-D-gamma-Glu-L-Lys-D-Ala-D-Ala) (R04573, EC 6.3.2.10). Catalysed by UDP-N-acetylmuramoyl-tripeptide--D-alanyl-D-alanine ligase: murF (V2W31_01280).
UDPMurNAc(oyl-L-Ala-D-gamma-Glu-L-Lys-D-Ala-D-Ala) + di-trans,poly-cis-Undecaprenyl phosphate => MurAc(oyl-L-Ala-D-gamma-Glu-L-Lys-D-Ala-D-Ala)-diphospho-undecaprenol. UDPMurNAc(oyl-L-Ala-D-gamma-Glu-L-Lys-D-Ala-D-Ala) + di-trans,poly-cis-Undecaprenyl phosphate <=> UMP + MurAc(oyl-L-Ala-D-gamma-Glu-L-Lys-D-Ala-D-Ala)-diphospho-undecaprenol (R05629, EC 2.7.8.13). Catalysed by phospho-N-acetylmuramoyl-pentapeptide-transferase: mraY (V2W31_09460).
MurAc(oyl-L-Ala-D-gamma-Glu-L-Lys-D-Ala-D-Ala)-diphospho-undecaprenol => Undecaprenyl-diphospho-N-acetylmuramoyl-(N-acetylglucosamine)-L-alanyl-gamma-D-glutamyl-L-lysyl-D-alanyl-D-alanine. MurAc(oyl-L-Ala-D-gamma-Glu-L-Lys-D-Ala-D-Ala)-diphospho-undecaprenol + UDP-N-acetyl-alpha-D-glucosamine <=> Undecaprenyl-diphospho-N-acetylmuramoyl-(N-acetylglucosamine)-L-alanyl-gamma-D-glutamyl-L-lysyl-D-alanyl-D-alanine + UDP (R05662, EC 2.4.1.227). Catalysed by UDP-N-acetylglucosamine--N-acetylmuramyl-(pentapeptide) pyrophosphoryl-undecaprenol N-acetylglucosamine transferase: V2W31_13375.
UDP-N-acetylmuramoyl-L-alanyl-D-glutamate => UDP-N-acetylmuramoyl-L-alanyl-gamma-D-glutamyl-meso-2,6-diaminopimelate. ATP + UDP-N-acetylmuramoyl-L-alanyl-D-glutamate + meso-2,6-Diaminoheptanedioate <=> ADP + Orthophosphate + UDP-N-acetylmuramoyl-L-alanyl-gamma-D-glutamyl-meso-2,6-diaminopimelate (R02788, EC 6.3.2.13). Catalysed by UDP-N-acetylmuramoyl-L-alanyl-D-glutamate--2,6-diaminopimelate ligase: V2W31_09450.
UDP-N-acetylmuramoyl-L-alanyl-gamma-D-glutamyl-meso-2,6-diaminopimelate + D-Alanyl-D-alanine => UDP-N-acetylmuramoyl-L-alanyl-D-glutamyl-6-carboxy-L-lysyl-D-alanyl-D-alanine. ATP + UDP-N-acetylmuramoyl-L-alanyl-gamma-D-glutamyl-meso-2,6-diaminopimelate + D-Alanyl-D-alanine <=> ADP + Orthophosphate + UDP-N-acetylmuramoyl-L-alanyl-D-glutamyl-6-carboxy-L-lysyl-D-alanyl-D-alanine (R04617, EC 6.3.2.10). Catalysed by UDP-N-acetylmuramoyl-tripeptide--D-alanyl-D-alanine ligase: murF.
UDP-N-acetylmuramoyl-L-alanyl-D-glutamyl-6-carboxy-L-lysyl-D-alanyl-D-alanine + di-trans,poly-cis-Undecaprenyl phosphate => Undecaprenyl-diphospho-N-acetylmuramoyl-L-alanyl-D-glutamyl-meso-2,6-diaminopimeloyl-D-alanyl-D-alanine. UDP-N-acetylmuramoyl-L-alanyl-D-glutamyl-6-carboxy-L-lysyl-D-alanyl-D-alanine + di-trans,poly-cis-Undecaprenyl phosphate <=> UMP + Undecaprenyl-diphospho-N-acetylmuramoyl-L-alanyl-D-glutamyl-meso-2,6-diaminopimeloyl-D-alanyl-D-alanine (R05630, EC 2.7.8.13). Catalysed by phospho-N-acetylmuramoyl-pentapeptide-transferase: mraY.
Undecaprenyl-diphospho-N-acetylmuramoyl-L-alanyl-D-glutamyl-meso-2,6-diaminopimeloyl-D-alanyl-D-alanine => Undecaprenyl-diphospho-N-acetylmuramoyl-(N-acetylglucosamine)-L-alanyl-D-glutamyl-meso-2,6-diaminopimeloyl-D-alanyl-D-alanine. Undecaprenyl-diphospho-N-acetylmuramoyl-L-alanyl-D-glutamyl-meso-2,6-diaminopimeloyl-D-alanyl-D-alanine + UDP-N-acetyl-alpha-D-glucosamine <=> Undecaprenyl-diphospho-N-acetylmuramoyl-(N-acetylglucosamine)-L-alanyl-D-glutamyl-meso-2,6-diaminopimeloyl-D-alanyl-D-alanine + UDP (R05032, EC 2.4.1.227). Catalysed by UDP-N-acetylglucosamine--N-acetylmuramyl-(pentapeptide) pyrophosphoryl-undecaprenol N-acetylglucosamine transferase: V2W31_13375.
UDP-N-acetyl-3-(1-carboxyvinyl)-D-glucosamine => UDP-N-acetylmuramate. UDP-N-acetylmuramate + NADP+ <=> UDP-N-acetyl-3-(1-carboxyvinyl)-D-glucosamine + NADPH + H+ (R03192, EC 1.3.1.98). Catalysed by UDP-N-acetylmuramate dehydrogenase: murB.
D-Alanine <=> D-Alanyl-D-alanine. ATP + 2 D-Alanine <=> ADP + Orthophosphate + D-Alanyl-D-alanine (R01150, EC 6.3.2.4). Catalysed by D-alanine-D-alanine ligase: V2W31_01275.
di-trans,poly-cis-Undecaprenol => di-trans,poly-cis-Undecaprenyl phosphate. ATP + di-trans,poly-cis-Undecaprenol <=> ADP + di-trans,poly-cis-Undecaprenyl phosphate (R05626, EC 2.7.1.66). Catalysed by undecaprenol kinase: V2W31_15490.
trans,trans-Farnesyl diphosphate => di-trans,poly-cis-Undecaprenyl diphosphate. trans,trans-Farnesyl diphosphate + 8 Isopentenyl diphosphate <=> di-trans,poly-cis-Undecaprenyl diphosphate + 8 Diphosphate (R06447, EC 2.5.1.31). Catalysed by undecaprenyl diphosphate synthase: V2W31_10075.
di-trans,poly-cis-Undecaprenyl diphosphate => di-trans,poly-cis-Undecaprenyl phosphate. di-trans,poly-cis-Undecaprenyl diphosphate + H2O <=> di-trans,poly-cis-Undecaprenyl phosphate + Orthophosphate (R05627, EC 3.6.1.27). Catalysed by undecaprenyl-diphosphatase: V2W31_08160, V2W31_10800, V2W31_13345; undecaprenyl-diphosphatase: V2W31_19835.

## Other genes on the map
V2W31_13935: PBP1A family penicillin-binding protein [K05366; EC 2.4.99.28, 3.4.16.4]
V2W31_18985: transglycosylase domain-containing protein [K18770; EC 2.4.99.28, 3.4.16.4]
V2W31_22295: PBP1A family penicillin-binding protein [K21464; EC 2.4.99.28, 3.4.16.4]
V2W31_09215: FtsW/RodA/SpoVE family cell cycle protein [K03588; EC 2.4.99.28]
spoVE (V2W31_09470): (GenBank) stage V sporulation protein E [K03588; EC 2.4.99.28]
V2W31_01200: FtsW/RodA/SpoVE family cell cycle protein [K05837; EC 2.4.99.28]
V2W31_09440: penicillin-binding protein [K08724]
V2W31_09445: stage V sporulation protein D [K08384]
V2W31_11775: penicillin-binding protein 2 [K21465]
V2W31_15310: penicillin-binding protein 2 [K21465]
V2W31_00085: D-alanyl-D-alanine carboxypeptidase family protein [K07258; EC 3.4.16.4]
V2W31_11840: D-alanyl-D-alanine carboxypeptidase family protein [K07258; EC 3.4.16.4]
V2W31_12855: D-alanyl-D-alanine carboxypeptidase family protein [K07258; EC 3.4.16.4]
V2W31_14415: D-alanyl-D-alanine carboxypeptidase family protein [K07258; EC 3.4.16.4]
V2W31_14485: D-alanyl-D-alanine carboxypeptidase family protein [K07258; EC 3.4.16.4]
dacB (V2W31_18295): (GenBank) D-alanyl-D-alanine carboxypeptidase/D-alanyl-D-alanine-endopeptidase [K07259; EC 3.4.16.4, 3.4.21.-]
vanY (V2W31_04635): (GenBank) VanY-A/VanY-F/VanY-M family D-Ala-D-Ala carboxypeptidase [K07260; EC 3.4.17.14]
V2W31_13475: M15 family metallopeptidase [K07260; EC 3.4.17.14]
V2W31_18055: transglycosylase domain-containing protein [K03693]
